Lipid IV(A) biosynthesis in Paenirhizobium daejeonense

Class: Glycolipid biosynthesis. Proteins placed by automatic annotation (unreviewed entries).

Sub-pathway: lipid IV(A) from (3R)-3-hydroxytetradecanoyl-[acyl-carrier-protein] and UDP-N-acetyl-alpha-D-glucosamine
Step 1 of 6: acyl-[acyl-carrier-protein]--UDP-N-acetylglucosamine O-acyltransferase (EC 2.3.1.129). Genes: lpxA (G6N76_10655, A0A6M1SBN1)
  a (3R)-hydroxyacyl-[ACP] + UDP-N-acetyl-alpha-D-glucosamine = a UDP-3-O-[(3R)-3-hydroxyacyl]-N-acetyl-alpha-D-glucosamine + holo-[ACP] [RHEA:67812]
Step 2 of 6: UDP-3-O-acyl-N-acetylglucosamine deacetylase (EC 3.5.1.108). Genes: lpxC (G6N76_03930, A0A6M1RXX6)
  a UDP-3-O-[(3R)-3-hydroxyacyl]-N-acetyl-alpha-D-glucosamine + H2O = a UDP-3-O-[(3R)-3-hydroxyacyl]-alpha-D-glucosamine + acetate [RHEA:67816]
Step 6 of 6: tetraacyldisaccharide 4'-kinase (EC 2.7.1.130). Genes: lpxK (G6N76_08315, A0A6M1S5I8)
  a lipid A disaccharide + ATP = a lipid IVA + ADP + H(+) [RHEA:67840]
